1,2-propanediol degradation in Shuttleworthella satelles DSM 14600

Class: Polyol metabolism. Proteins placed by automatic annotation (unreviewed entries).

Member: phosphate propanoyltransferase (EC 2.3.1.222). Genes: GCWU000342_00643 (C4G9J0)
  propanoyl-CoA + phosphate = propanoyl phosphate + CoA [RHEA:28046]
